CDP-diacylglycerol biosynthesis in Ralstonia pseudosolanacearum GMI1000

Class: Phospholipid metabolism. Proteins placed by automatic annotation (unreviewed entries).

Sub-pathway: CDP-diacylglycerol from sn-glycerol 3-phosphate
Step 3 of 3: phosphatidate cytidylyltransferase (EC 2.7.7.41). Genes: cdsA (RSc1409, Q8XZI6)
  a 1,2-diacyl-sn-glycero-3-phosphate + CTP + H(+) = a CDP-1,2-diacyl-sn-glycerol + diphosphate [RHEA:16229]
